Nucleotide Salvage Pathway in Aquifex aeolicus VF5
Subsystem of EMBL GEMs Aquifex aeolicus VF5, a genome-scale metabolic model of Aquifex aeolicus VF5. It holds 69 reactions and 32 genes.
The model file names no subsystems; reactions are grouped by the subsystem or pathway that their identifiers have in BiGG, VMH, KEGG or MetaCyc, so a group may be only a fragment of its pathway.

- AMP + ATP <-> 2 ADP in the cytosol. Adenylate kinase (EC 2.7.4.3), encoded by NP_213050.1.
- AMP + GTP <-> ADP + GDP in the cytosol. Adentylate kinase (GTP) (EC 2.7.4.4), encoded by NP_213050.1.
- ATP -> CAMP + Diphosphate in the cytosol. Adenylate cyclase (EC 4.6.1.1), no gene assigned.
- CAMP + H2O -> AMP + H+ in the cytosol. 3',5'-cyclic-nucleotide phosphodiesterase (EC 3.1.4.53), encoded by NP_213232.1 or NP_213251.1.
- 2 ATP + H+ -> P1,P4-Bis(5'-adenosyl) tetraphosphate + Diphosphate in the cytosol. Ap4A synthetase (EC 2.7.7), encoded by NP_213822.1.
- P1,P4-Bis(5'-adenosyl) tetraphosphate + H2O -> 2 ADP + 2 H+ in the cytosol. Ap4A hydrolase (EC 3.6.1.41), no gene assigned.
- ATP + H+ + H2O -> ITP + Ammonium in the cytosol. ATP amine hydrolysis (spontaneous) (EC 3.5.4.18), spontaneous (no gene).
- AMP + ITP <-> ADP + IDP in the cytosol. Adentylate kinase (ITP), encoded by NP_213050.1.
- H2O + ITP -> H+ + IMP + Diphosphate in the cytosol. Nucleoside triphosphate pyrophosphorylase (itp) (EC 3.6.1.8), encoded by NP_213140.1 or NP_213233.1.
- H2O + IMP -> Inosine + Phosphate in the cytosol. 5'-nucleotidase (IMP) (EC 3.1.3.5), encoded by NP_214237.1.
- Inosine + Phosphate <-> Hypoxanthine + Alpha-D-Ribose 1-phosphate in the cytosol. Purine-nucleoside phosphorylase (Inosine) (EC 2.4.2.15), no gene assigned.
- Hypoxanthine + 5-Phospho-alpha-D-ribose 1-diphosphate -> IMP + Diphosphate in the cytosol. Hypoxanthine phosphoribosyltransferase (Hypoxanthine) (EC 2.4.2.8), encoded by NP_213381.1.
- Deoxyinosine + Phosphate <-> 2-Deoxy-D-ribose 1-phosphate + Hypoxanthine in the cytosol. Purine-nucleoside phosphorylase (Deoxyinosine) (EC 2.4.2.4), no gene assigned.
- Adenosine + Phosphate <-> Adenine + Alpha-D-Ribose 1-phosphate in the cytosol. Purine-nucleoside phosphorylase (Adenosine) (EC 2.4.2.1), no gene assigned.
- Adenine + H+ + H2O -> Hypoxanthine + Ammonium in the cytosol. Adenine deaminase (EC 3.5.4.2), no gene assigned.
- Phosphate + Uridine <-> Alpha-D-Ribose 1-phosphate + Uracil in the cytosol. Pyrimidine-nucleoside phosphorylase (uracil) (EC 2.4.2.3), no gene assigned.
- 5-Phospho-alpha-D-ribose 1-diphosphate + Uracil -> Diphosphate + UMP in the cytosol. Uracil phosphoribosyltransferase (EC 2.4.2.9), encoded by NP_214483.1.
- H2O + UMP -> Phosphate + Uridine in the cytosol. 5'-nucleotidase (UMP) (EC 3.1.3.5), encoded by NP_214237.1.
- ATP + UMP <-> ADP + UDP in the cytosol. UMP kinase (EC 2.7.4.4), encoded by NP_213489.1 or NP_214476.1.
- Cytosine + H+ + H2O -> Ammonium + Uracil in the cytosol. Cytosine deaminase (EC 3.5.4.1), encoded by NP_213612.1.
- ATP + CMP <-> ADP + CDP in the cytosol. Cytidylate kinase (CMP) (EC 2.7.4.25), encoded by NP_213489.1 or NP_214476.1.
- ATP + CDP <-> ADP + CTP in the cytosol. Nucleoside-diphosphate kinase (ATP:CDP) (EC 2.7.4.6), encoded by NP_213050.1 or NP_214093.1.
- CTP + H2O -> CMP + H+ + Diphosphate in the cytosol. Nucleoside triphosphate pyrophosphorylase (ctp) (EC 3.6.1.8), encoded by NP_213108.1 or NP_213233.1.
- CTP + Reduced thioredoxin -> DCTP + H2O + Oxidized thioredoxin in the cytosol. Ribonucleoside triphosphate reductase  CTP (EC 1.17.4.2), encoded by NP_213102.1.
- DCTP + H+ + H2O -> DUTP + Ammonium in the cytosol. DCTP deaminase (EC 3.5.4.13), encoded by NP_214104.1.
- DUTP + H2O -> DUMP + H+ + Diphosphate in the cytosol. DUTP diphosphatase (EC 3.6.1.23), encoded by NP_213152.1 or NP_213233.1.
- ATP + DUMP <-> ADP + DUDP in the cytosol. Uridylate kinase (dUMP) (EC 2.7.4.9), encoded by NP_213489.1 or NP_214476.1.
- ATP + DUDP <-> ADP + DUTP in the cytosol. Nucleoside-diphosphate kinase (ATP:dUDP) (EC 2.7.4.6), encoded by NP_213050.1 or NP_214093.1.
- ATP + DCDP <-> ADP + DCTP in the cytosol. Nucleoside-diphosphate kinase (ATP:dCDP) (EC 2.7.4.6), encoded by NP_213050.1 or NP_214093.1.
- DCTP + H2O -> DCMP + H+ + Diphosphate in the cytosol. Nucleoside triphosphate pyrophosphorylase (dctp) (EC 3.6.1.65), encoded by NP_213108.1 or NP_213233.1.
- ATP + DCMP <-> ADP + DCDP in the cytosol. Cytidylate kinase (dCMP) (EC 2.7.4.25), encoded by NP_213489.1 or NP_214476.1.
- CDP + H+ + Phosphoenolpyruvate -> CTP + Pyruvate in the cytosol. Pyruvate kinase(4) (EC 2.7.1.40), no gene assigned.
- CDP + Reduced thioredoxin -> DCDP + H2O + Oxidized thioredoxin in the cytosol. Ribonucleoside-diphosphate reductase (CDP) (EC 1.17.4.1), encoded by NP_214315.1 or (NP_213062.1 and NP_214040.1).
- 2 GTP -> 2 Diphosphate + Cyclic diguanosine monophosphate in the cytosol. Diguanylate cyclase, encoded by NP_213006.1 or NP_213011.1 or NP_213183.1 or NP_213395.1 or NP_213472.1 or NP_213784.1 or NP_214004.1.
- GTP + 2 H2O -> GMP + 2 H+ + 2 Phosphate in the cytosol. GTP diphosphohydrolase (EC 3.6.1.5), encoded by NP_213573.1.
- GTP + H+ + H2O -> Ammonium + XTP in the cytosol. GTP amine hydrolysis (spontaneous), spontaneous (no gene).
- H2O + XTP -> H+ + Diphosphate + Xanthosine 5'-phosphate in the cytosol. Nucleoside triphosphate pyrophosphorylase (xtp) (EC 3.6.1.66), encoded by NP_213140.1.
- H2O + Xanthosine 5'-phosphate -> Phosphate + Xanthosine in the cytosol. 5'-nucleotidase (XMP) (EC 3.1.3.5), encoded by NP_214237.1.
- Guanine + 5-Phospho-alpha-D-ribose 1-diphosphate -> GMP + Diphosphate in the cytosol. Guanine phosphoribosyltransferase (EC 2.4.2.8), encoded by NP_213381.1.
- H2O + 5-Phosphoguanylyl(3->5)guanosine -> 2 GMP + H+ in the cytosol. Linear diguanylate phosphodiesterase, no gene assigned.
- ATP + GDP <-> ADP + GTP in the cytosol. Nucleoside-diphosphate kinase (ATP:GDP) (EC 2.7.4.6), encoded by NP_213050.1 or NP_214093.1.
- ATP + UDP <-> ADP + UTP in the cytosol. Nucleoside-diphosphate kinase (ATP:UDP) (EC 2.7.4.6), encoded by NP_213050.1 or NP_214093.1.
- H2O + UTP -> H+ + Diphosphate + UMP in the cytosol. Nucleoside triphosphate pyrophosphorylase (utp) (EC 3.6.1.8), encoded by NP_213233.1.
- Reduced thioredoxin + UTP -> DUTP + H2O + Oxidized thioredoxin in the cytosol. Ribonucleoside triphosphate reductase  UTP (EC 1.17.4.2), encoded by NP_213102.1.
- ATP + H+ + Nicotinate D-ribonucleotide <-> Deamino-NAD+ + Diphosphate in the cytosol. Nicotinate-nucleotide adenylyltransferase (EC 2.7.7.18), encoded by NP_213012.1.
- CMP + H2O -> Cytidine + Phosphate in the cytosol. 5'-nucleotidase (CMP) (EC 3.1.3.91), encoded by NP_214237.1.
- ATP + Cytidine -> ADP + CMP + H+ in the cytosol. ATP:cytidine 5'-phosphotransferase (EC 2.7.1.48), no gene assigned.
- AMP + H2O -> Adenosine + Phosphate in the cytosol. 5'-nucleotidase (AMP) (EC 3.1.3.5), encoded by NP_214237.1.
- Adenosine + ATP -> ADP + AMP + H+ in the cytosol. Adenosine kinase (EC 2.7.1.74), encoded by NP_213050.1.
- GTP + H2O -> GMP + H+ + Diphosphate in the cytosol. Nucleoside triphosphate pyrophosphorylase (gtp) (EC 3.6.1.8), encoded by NP_213233.1.
- ATP + H2O -> AMP + H+ + Diphosphate in the cytosol. Nucleoside triphosphate pyrophosphorylase (atp) (EC 3.6.1.8), encoded by NP_213233.1.
- ADP + Reduced thioredoxin -> DADP + H2O + Oxidized thioredoxin in the cytosol. Ribonucleoside-diphosphate reductase (ADP) (EC 1.17.4.1), encoded by NP_214315.1 or (NP_213062.1 and NP_214040.1).
- ATP + DAMP <-> ADP + DADP in the cytosol. Deoxyadenylate kinase (EC 2.7.4.3), encoded by NP_213050.1 or NP_213288.1.
- ATP + DADP <-> ADP + DATP in the cytosol. Nucleoside-diphosphate kinase (ATP:dADP) (EC 2.7.4.6), encoded by NP_213050.1 or NP_214093.1.
- DATP + H+ + H2O -> DITP + Ammonium in the cytosol. DATP amine hydrolysis (spontaneous), spontaneous (no gene).
- DITP + H2O -> DIMP + H+ + Diphosphate in the cytosol. Nucleoside triphosphate pyrophosphorylase (ditp) (EC 3.6.1.66), encoded by NP_213140.1 or NP_213233.1.
- DIMP + H2O -> Deoxyinosine + Phosphate in the cytosol. 5'-nucleotidase (dIMP), no gene assigned.
- DATP + H2O -> DAMP + H+ + Diphosphate in the cytosol. Nucleoside triphosphate pyrophosphorylase (datp) (EC 3.6.1.19), encoded by NP_213233.1.
- GDP + Reduced thioredoxin -> DGDP + H2O + Oxidized thioredoxin in the cytosol. Ribonucleoside-diphosphate reductase (GDP) (EC 1.17.4.1), encoded by NP_214315.1 or (NP_213062.1 and NP_214040.1).
- ATP + DGMP <-> ADP + DGDP in the cytosol. Deoxyguanylate kinase (dGMP:ATP) (EC 2.7.4.8), no gene assigned.
- ATP + DGDP <-> ADP + DGTP in the cytosol. Nucleoside-diphosphate kinase (ATP:dGDP) (EC 2.7.4.6), encoded by NP_213050.1 or NP_214093.1.
- DGTP + H2O -> DGMP + H+ + Diphosphate in the cytosol. Nucleoside triphosphate pyrophosphorylase (dgtp) (EC 3.6.1.19), encoded by NP_213233.1.
- DGTP + H2O -> Deoxyguanosine + Inorganic triphosphate in the cytosol. Nucleoside triphosphate tripolyhydrolase (EC 3.1.5.1), encoded by NP_214313.1.
- Reduced thioredoxin + UDP -> DUDP + H2O + Oxidized thioredoxin in the cytosol. Ribonucleoside-diphosphate reductase (UDP) (EC 1.17.4.1), encoded by NP_214315.1 or (NP_213062.1 and NP_214040.1).
- ATP + Reduced thioredoxin -> DATP + H2O + Oxidized thioredoxin in the cytosol. Ribonucleoside triphosphate reductase  ATP (EC 1.17.4.2), encoded by NP_213102.1.
- GTP + Reduced thioredoxin -> DGTP + H2O + Oxidized thioredoxin in the cytosol. Ribonucleoside triphosphate reductase  GTP (EC 1.17.4.2), encoded by NP_213102.1.
- ATP + DTMP <-> ADP + DTDP in the cytosol. DTMP kinase (EC 2.7.4.9), encoded by NP_213662.1.
- ATP + DTDP <-> ADP + DTTP in the cytosol. Nucleoside-diphosphate kinase (ATP:dTDP) (EC 2.7.4.6), encoded by NP_213050.1 or NP_214093.1.
- DTTP + H2O -> DTMP + H+ + Diphosphate in the cytosol. Nucleoside triphosphate pyrophosphorylase (dttp) (EC 3.6.1.19), encoded by NP_213233.1.

Genes: NP_213050.1, NP_213822.1, NP_213612.1, NP_213489.1, NP_214476.1, NP_213288.1, NP_214104.1, NP_213006.1, NP_213011.1, NP_213183.1, NP_213395.1, NP_213472.1, NP_213784.1, NP_214004.1, NP_213662.1, NP_213152.1, NP_213233.1, NP_213573.1, NP_213381.1, NP_214093.1, NP_213012.1, NP_214237.1, NP_213140.1, NP_213108.1, NP_214313.1, NP_213232.1, NP_213251.1, NP_214315.1, NP_213062.1, NP_214040.1, NP_213102.1, NP_214483.1